Protein homeostasis > proteolysis > serine-type peptidase activities > chloroplast Clp-type protease complex > proteolytic core component ClpP1/3-6
Triticum dicoccoides, MapMan bin assignment (PLAZA 5.0)

Identifier: 19.4.2.9.1
Parent bin: Protein homeostasis > proteolysis > serine-type peptidase activities > chloroplast Clp-type protease complex

Genes assigned to this bin (9):
LOC119268103 LOC119273925 LOC119276039 LOC119285507 LOC119285816 LOC119295905 LOC119296296 TRIDC1BG035620 TRIDC2AG008340
